Proteasome - Cryptococcus depauperatus
KEGG pathway cdep03050
Organism: Cryptococcus depauperatus (Eukaryotes > Fungi > Basidiomycetes > Tremellomycetes)
Derived from the reference map by orthology, which does not show that the pathway is active here.
Class: Genetic Information Processing > Folding, sorting and degradation

## Genes
  L203_101732 (91085945): 20S proteasome subunit alpha 6 [K02725; EC 3.4.25.1]
  L203_101853 (91086065): 20S proteasome subunit alpha 2 [K02726; EC 3.4.25.1]
  L203_101166 (91085380): 20S proteasome subunit alpha 7 [K02727; EC 3.4.25.1]
  L203_103114 (91087325): 20S proteasome subunit alpha 3 [K02728; EC 3.4.25.1]
  L203_102422 (91086634): 20S proteasome subunit alpha 5 [K02729; EC 3.4.25.1]
  L203_101789 (91086002): 20S proteasome subunit alpha 1 [K02730; EC 3.4.25.1]
  L203_103926 (91088136): (RefSeq) uncharacterized protein [K02731; EC 3.4.25.1]
  L203_103021 (91087232): 20S proteasome subunit beta 6 [K02732; EC 3.4.25.1]
  L203_105567 (91089776): 20S proteasome subunit beta 4 [K02734; EC 3.4.25.1]
  L203_103637 (91087847): 20S proteasome subunit beta 3 [K02735; EC 3.4.25.1]
  L203_105365 (91089574): 20S proteasome subunit beta 7 [K02736; EC 3.4.25.1]
  L203_103089 (91087300): 20S proteasome subunit beta 5 [K02737; EC 3.4.25.1]
  L203_101980 (91086192): 20S proteasome subunit beta 1 [K02738; EC 3.4.25.1]
  L203_100587 (91084803): 20S proteasome subunit beta 2 [K02739; EC 3.4.25.1]
  L203_104698 (91088908): 26S proteasome regulatory subunit N1 [K03028]
  L203_102771 (91086982): 26S proteasome regulatory subunit N10 [K03029]
  L203_103469 (91087680): 26S proteasome regulatory subunit N11 [K03030]
  L203_100421 (91084637): 26S proteasome regulatory subunit N12 [K03031]
  L203_100300 (91084516): 26S proteasome regulatory subunit N2 [K03032]
  L203_103345 (91087556): 26S proteasome regulatory subunit N3 [K03033]
  L203_103968 (91088178): 26S proteasome regulatory subunit N5 [K03035]
  L203_104348 (91088558): 26S proteasome regulatory subunit N6 [K03036]
  L203_104478 (91088688): 26S proteasome regulatory subunit N7 [K03037]
  L203_103363 (91087574): 26S proteasome regulatory subunit N8 [K03038]
  L203_101830 (91086043): 26S proteasome regulatory subunit N9 [K03039]
  L203_105146 (91089355): 26S proteasome regulatory subunit T1 [K03061]
  L203_101111 (91085325): 26S proteasome regulatory subunit T2 [K03062]
  L203_101890 (91086102): 26S proteasome regulatory subunit T3 [K03063]
  L203_102578 (91086790): 26S proteasome regulatory subunit T4 [K03064]
  L203_100312 (91084528): 26S proteasome regulatory subunit T5 [K03065]
  L203_104628 (91088838): 26S proteasome regulatory subunit T6 [K03066]
  L203_102120 (91086332): 26S proteasome regulatory subunit N13 [K06691]
  L203_103597 (91087808): 26S proteasome regulatory subunit N4 [K06693]
  L203_103251 (91087462): proteasome activator subunit 4 [K06699]
  L203_105133 (91089342): (RefSeq) uncharacterized protein [K10881]
  L203_105721 (91089930): proteasome maturation protein [K11599]
  L203_105831 (91090040): proteasome maturation protein [K11599]
